Starch and sucrose metabolism - Actinomyces naeslundii
KEGG pathway ane00500
Organism: Actinomyces naeslundii (Prokaryotes > Bacteria > Actinomycetota > Actinomyces)
Genes are placed on KEGG's reference pathway by orthology. The organism may not use every step.
Class: Metabolism > Carbohydrate metabolism

[Trehalose biosynthesis, D-glucose-1P => trehalose (module M00565, partly present)]
1. D-Glucose 1-phosphate => ADP-glucose. ATP + D-Glucose 1-phosphate <=> Diphosphate + ADP-glucose (R00948, EC 2.7.7.27). Catalysed by glucose-1-phosphate adenylyltransferase: glgC (ATCC27039_07630).
2. ADP-glucose => Amylose. Reaction R02421. No gene is listed for this step.
3. Amylose <=> Starch (R02110, EC 2.4.1.18). Catalysed by 1,4-alpha-glucan branching enzyme: glgB (ATCC27039_14750).
4. Starch => Maltodextrin. Starch + n H2O <=> (n+1) Maltodextrin (R11261, EC 3.2.1.68). Catalysed by isoamylase: ATCC27039_10560, ATCC27039_14690.
5. Maltodextrin <=> 1-alpha-D-[(1->4)-alpha-D-Glucosyl](n-1)-alpha-D-glucopyranoside (R01824, EC 5.4.99.15). Catalysed by (1->4)-alpha-D-glucan 1-alpha-D-glucosylmutase: ATCC27039_10570.
6. 1-alpha-D-[(1->4)-alpha-D-Glucosyl](n-1)-alpha-D-glucopyranoside => alpha,alpha-Trehalose. 1-alpha-D-[(1->4)-alpha-D-Glucosyl](n-1)-alpha-D-glucopyranoside + H2O <=> alpha,alpha-Trehalose + Maltodextrin (R11256, EC 3.2.1.141). Catalysed by maltooligosyltrehalose trehalohydrolase: ATCC27039_10580.

[Glycogen degradation, glycogen => glucose-6P (module M00855, partly present)]
1. Starch => D-Glucose 1-phosphate. Starch + Orthophosphate <=> Amylose + D-Glucose 1-phosphate (R02111, EC 2.4.1.1). Catalysed by glycogen phosphorylase: ATCC27039_14760; 4-alpha-glucanotransferase: ATCC27039_14080.
2. D-Glucose 1-phosphate <=> D-Glucose 6-phosphate (R08639, EC 5.4.2.2). Catalysed by phosphoglucomutase: ATCC27039_22110.

[Further reactions]
D-Glucose 1-phosphate => UDP-glucose. UTP + D-Glucose 1-phosphate <=> Diphosphate + UDP-glucose (R00289, EC 2.7.7.9). Catalysed by UTP--glucose-1-phosphate uridylyltransferase: ATCC27039_08830.
D-Glucose => D-Glucose 6-phosphate. ATP + D-Glucose <=> ADP + D-Glucose 6-phosphate (R00299, EC 2.7.1.2). Catalysed by glucokinase: ATCC27039_04970, ATCC27039_24060.
D-Glucose + ADP-glucose => alpha,alpha-Trehalose. ADP-glucose + D-Glucose <=> alpha,alpha-Trehalose + ADP (R08946, EC 2.4.1.245). Catalysed by trehalose synthase: ATCC27039_18780.
D-Glucose + UDP-glucose => alpha,alpha-Trehalose. UDP-glucose + D-Glucose <=> alpha,alpha-Trehalose + UDP (R11306, EC 2.4.1.245). Catalysed by trehalose synthase: ATCC27039_18780.
D-Glucose 6-phosphate <=> D-Fructose 6-phosphate (R00771, EC 5.3.1.9). Catalysed by glucose-6-phosphate isomerase: gpi (ATCC27039_09100).
alpha,alpha'-Trehalose 6-phosphate => D-Glucose + D-Glucose 6-phosphate. H2O + alpha,alpha'-Trehalose 6-phosphate <=> D-Glucose + D-Glucose 6-phosphate (R00837, EC 3.2.1.93). Catalysed by trehalose-6-phosphate hydrolase: treA (ATCC27039_13330).
alpha,alpha-Trehalose => alpha,alpha'-Trehalose 6-phosphate. alpha,alpha-Trehalose + Protein N(pi)-phospho-L-histidine <=> alpha,alpha'-Trehalose 6-phosphate + Protein histidine (R02780, EC 2.7.1.201). Catalysed by sugar PTS system EIIA component: nagE (ATCC27039_14070).
D-Glucose 1-phosphate + ADP-glucose => alpha-Maltose 1-phosphate. ADP-glucose + D-Glucose 1-phosphate <=> ADP + alpha-Maltose 1-phosphate (R11530, EC 2.4.1.342). Catalysed by alpha-maltose-1-phosphate synthase: ATCC27039_07640.
alpha-Maltose 1-phosphate => Amylose. alpha-Maltose 1-phosphate + Amylose(n) <=> Orthophosphate + Amylose(n+2) (R09994, EC 2.4.99.16). Catalysed by starch synthase (maltosyl-transferring): glgE (ATCC27039_14720).
Cellobiose => D-Glucose. Cellobiose + H2O <=> 2 D-Glucose (R00306, EC 3.2.1.21). Catalysed by beta-glucosidase: ATCC27039_03080.
6-Phospho-beta-D-glucosyl-(1,4)-D-glucose => D-Glucose 6-phosphate + D-Glucose. 6-Phospho-beta-D-glucosyl-(1,4)-D-glucose + H2O <=> D-Glucose + D-Glucose 6-phosphate (R00839, EC 3.2.1.86). Catalysed by 6-phospho-beta-glucosidase: bglA (ATCC27039_08910).
Cellodextrin => Cellobiose + D-Glucose. Cellodextrin + (n-2) H2O <=> (n-2) D-Glucose + Cellobiose (R02887, EC 3.2.1.21). Catalysed by beta-glucosidase: ATCC27039_03080.
Starch <=> Dextrin + Maltose (R02112, EC 3.2.1.1, 3.2.1.133). Catalysed by alpha-amylase: ATCC27039_03160; cyclomaltodextrinase / maltogenic alpha-amylase / neopullulanase: ATCC27039_20490; maltose alpha-D-glucosyltransferase / alpha-amylase: ATCC27039_14730.
Maltose => D-Glucose. Maltose + H2O <=> 2 D-Glucose (R00028, EC 3.2.1.20). Catalysed by alpha-glucosidase: ATCC27039_11120, ATCC27039_13780.
Maltose <=> alpha,alpha-Trehalose (R01557, EC 5.4.99.16). Catalysed by maltose alpha-D-glucosyltransferase / alpha-amylase: ATCC27039_14730.
Maltose => Maltose 6'-phosphate. Protein N(pi)-phospho-L-histidine + Maltose <=> Protein histidine + Maltose 6'-phosphate (R04111, EC 2.7.1.208). Catalysed by sugar PTS system EIIA component: nagE.
Maltose => D-Glucose + Amylose. Amylose + n D-Glucose <=> n Maltose (R05196, EC 2.4.1.25). Catalysed by 4-alpha-glucanotransferase: ATCC27039_14080.
Maltose => alpha-Maltose 1-phosphate. ATP + Maltose <=> ADP + alpha-Maltose 1-phosphate (R09945, EC 2.7.1.175). Catalysed by maltokinase: ATCC27039_14740.
Dextrin => D-Glucose. Dextrin + H2O <=> D-Glucose + Dextrin (R01791, EC 3.2.1.10). Catalysed by oligo-1,6-glucosidase: ATCC27039_15050.
Cyclomaltodextrin => Maltodextrin. Cyclomaltodextrin + H2O <=> Maltodextrin (R03122, EC 3.2.1.54). Catalysed by cyclomaltodextrinase / maltogenic alpha-amylase / neopullulanase: ATCC27039_20490.
Maltodextrin => Maltose. Maltodextrin + H2O <=> Maltose (R11262, EC 3.2.1.1, 3.2.1.133). Catalysed by alpha-amylase: ATCC27039_03160; cyclomaltodextrinase / maltogenic alpha-amylase / neopullulanase: ATCC27039_20490; maltose alpha-D-glucosyltransferase / alpha-amylase: ATCC27039_14730.
Sucrose => D-Glucose + D-Fructose. Sucrose + H2O <=> D-Fructose + D-Glucose (R00801, EC 3.2.1.10, 3.2.1.20, 3.2.1.26). Catalysed by oligo-1,6-glucosidase: ATCC27039_15050; alpha-glucosidase: ATCC27039_11120, ATCC27039_13780; beta-fructofuranosidase: scrB (ATCC27039_09300).
D-Fructose => D-Fructose 6-phosphate. ATP + D-Fructose <=> ADP + D-Fructose 6-phosphate (R00760, EC 2.7.1.4). Catalysed by fructokinase: ATCC27039_18320.
Sucrose => Sucrose 6-phosphate. Sucrose + Protein N(pi)-phospho-L-histidine <=> Sucrose 6-phosphate + Protein histidine (R00811, EC 2.7.1.211). Catalysed by sucrose PTS system EIIBCA or EIIBC component: ATCC27039_09310.
Sucrose 6-phosphate => D-Fructose + D-Glucose 6-phosphate. Sucrose 6-phosphate + H2O <=> D-Fructose + D-Glucose 6-phosphate (R03921, EC 3.2.1.26). Catalysed by beta-fructofuranosidase: scrB.
Sucrose => D-Fructose + Amylose. Sucrose + Amylose <=> D-Fructose + Amylose (R01823, EC 2.4.1.4). Catalysed by amylosucrase: ATCC27039_23030.
Isomaltose => D-Glucose. Isomaltose + H2O <=> alpha-D-Glucose + D-Glucose (R01718, EC 3.2.1.10). Catalysed by oligo-1,6-glucosidase: ATCC27039_15050.
Sucrose => Levan + D-Glucose. D-Glucose + Levan <=> Sucrose + Levan (R05140, EC 2.4.1.10). Catalysed by levansucrase: sacB (ATCC27039_03610).
beta-D-Glucoside => D-Glucose. beta-D-Glucoside + H2O <=> D-Glucose + ROH (R03527, EC 3.2.1.21). Catalysed by beta-glucosidase: ATCC27039_03080.
